Quorum sensing - Oxynema aestuarii
KEGG pathway oxy02024
Organism: Oxynema aestuarii (Prokaryotes > Bacteria > Cyanobacteriota > Oxynema)
Projected from a reference pathway through KEGG orthologs, so not all of it need apply to this organism.
Class: Cellular Processes > Cellular community - prokaryotes

Quorum sensing (QS) is a regulatory system that allows bacteria to share information about cell density and adjust gene expression accordingly. All QS bacteria produce and release chemical signal molecules called autoinducers (AIs) that increase in concentration as a function of cell density. The most commonly studied AIs belong to one of the following three categories: acylated homoserine lactones, also referred to as AI-1, used by Gram-negative bacteria; peptide signals, used by Gram-positive bacteria; and AI-2, used by both Gram-negative and Gram-positive bacteria. QS can be divided into at least 4 steps: production of AIs by the bacterial cell; release of AIs, either actively or passively, into the surrounding environment; recognition of AIs by specific receptors; and leading to changes in gene regulation once they exceed a threshold concentration. The processes controlled by QS include virulence, competence, conjugation, antibiotic production, motility, sporulation, and biofilm formation.

[Genes]
- HCG48_05370: RNA-binding protein hfq [K03666]
- trpE (HCG48_24540): anthranilate synthase component I [K01657; EC 4.1.3.27]
- HCG48_08580: aminodeoxychorismate/anthranilate synthase component II [K01658; EC 4.1.3.27]
- HCG48_24530: PhzF family phenazine biosynthesis protein [K06998; EC 5.3.3.17]
- HCG48_16145: extracellular solute-binding protein [K02055]
- HCG48_21760: AMP-binding protein [K01897; EC 6.2.1.3]
- HCG48_00815: Crp/Fnr family transcriptional regulator [K10914]
- HCG48_16180: Crp/Fnr family transcriptional regulator [K10914]
- HCG48_13190: class I SAM-dependent methyltransferase [K20331; EC 2.1.1.349]
- ribD (HCG48_02110): bifunctional diaminohydroxyphosphoribosylaminopyrimidine deaminase/5-amino-6-(5-phosphoribosylamino)uracil reductase RibD [K11752; EC 3.5.4.26, 1.1.1.193]
- HCG48_15110: ABC transporter substrate-binding protein [K02035]
- HCG48_23725: peptide ABC transporter substrate-binding protein [K02035]
- HCG48_23730: ABC transporter permease [K02033]
- HCG48_23895: ABC transporter permease [K02033]
- HCG48_04045: ABC transporter permease [K02034]
- HCG48_04185: ABC transporter ATP-binding protein [K02031]
- HCG48_23255: ABC transporter ATP-binding protein [K02031]
- yidC (HCG48_11525): membrane protein insertase YidC [K03217]
- HCG48_08935: peptidase S8 [K14645; EC 3.4.21.-]
- secE (HCG48_18285): preprotein translocase subunit SecE [K03073]
- secG (HCG48_23650): preprotein translocase subunit SecG [K03075]
- secY (HCG48_06010): preprotein translocase subunit SecY [K03076]
- secA (HCG48_24060): preprotein translocase subunit SecA [K03070; EC 7.4.2.8]
- ftsY (HCG48_20485): signal recognition particle-docking protein FtsY [K03110]
- ffh (HCG48_25190): signal recognition particle protein [K03106; EC 3.6.5.4]
